Organism: Punica granatum
Source: MapMan bin assignment (PLAZA 5.0)

Genes assigned to this bin (3):
- PGR004G0448
- PGR031G2702
- PGR042G3935

MapMan bin: Lipid metabolism > galactolipid and sulfolipid biosynthesis > digalactosyldiacylglycerol synthase (DGD)
Identifier: 5.3.3
Parent bin: Lipid metabolism > galactolipid and sulfolipid biosynthesis
